Heme O biosynthesis in Paramagnetospirillum marisnigri

Class: Porphyrin-containing compound metabolism. Proteins placed by automatic annotation (unreviewed entries).

Sub-pathway: heme O from protoheme
Step 1 of 1: heme o synthase (EC 2.5.1.141). Genes: ctaB (A6A04_06815, A0A178MA16)
  heme b + (2E,6E)-farnesyl diphosphate + H2O = Fe(II)-heme o + diphosphate [RHEA:28070]
